Glycolate biosynthesis in Sphingobium scionense

Class: Organic acid metabolism. Proteins placed by automatic annotation (unreviewed entries).

Sub-pathway: glycolate from 2-phosphoglycolate
Step 1 of 1: phosphoglycolate phosphatase (EC 3.1.3.18). Genes: GGQ90_002534 (A0A7W6PUT4)
  2-phosphoglycolate + H2O = glycolate + phosphate [RHEA:14369]
